# Protein modification > lipidation > glycophosphatidylinositol (GPI) anchor addition > GPI pre-assembly > GPI N-acetylglucosamine transferase complex > component PIG-Q

Organism: Solanum tuberosum
Source: MapMan bin assignment (PLAZA 5.0)

Genes assigned to this bin (1):
- LOC102602534 (uncharacterized LOC102602534)

Identifier: 18.3.4.1.1.5
Parent bin: Protein modification > lipidation > glycophosphatidylinositol (GPI) anchor addition > GPI pre-assembly > GPI N-acetylglucosamine transferase complex
